superpathway of menaquinol-9 biosynthesis

Organism: Lactococcus lactis 1064-C11
Source: Lactococcus_lactis_1064_C11_PGDB PathoLogic 1.0 (computationally predicted pathway/genome database)

Identifier: PWY-5845
Synonyms: vitamin K2 biosynthesis; superpathway of menaquinone-9 biosynthesis
Pathway class: Menaquinol Biosynthesis
Sub-pathways: demethylmenaquinol-9 biosynthesis; nonaprenyl diphosphate biosynthesis I; menaquinol-9 biosynthesis; 2-carboxy-1,4-naphthoquinol biosynthesis
Linked pathways: geranyl diphosphate -> geranyl diphosphate biosynthesis; chorismate -> chorismate biosynthesis I
Evidence: computational

Steps:
[2-carboxy-1,4-naphthoquinol biosynthesis]
1. chorismate => isochorismate (EC 5.4.4.2; ISOCHORSYN-RXN)
   enzyme: Salicylate biosynthesis isochorismate synthase, encoded by pchA (PPHIGDPK_02068)
2. H+ + isochorismate + 2-oxoglutarate => 2-succinyl-5-enolpyruvoyl-6-hydroxy-3-cyclohexene-1-carboxylate + CO2 (EC 2.2.1.9; 2.5.1.64-RXN)
   enzyme: 2-succinyl-5-enolpyruvyl-6-hydroxy-3- cyclohexene-1-carboxylate synthase, encoded by menD (PPHIGDPK_02069)
3. 2-succinyl-5-enolpyruvoyl-6-hydroxy-3-cyclohexene-1-carboxylate => (1R,6R)-6-hydroxy-2-succinylcyclohexa-2,4-diene-1-carboxylate + pyruvate (EC 4.2.99.20; RXN-9310)
   enzyme: 2-succinyl-6-hydroxy-2, 4-cyclohexadiene-1-carboxylate synthase, encoded by menH_3 (PPHIGDPK_02176), menH_1 (PPHIGDPK_01231), menH_2 (PPHIGDPK_02070)
4. (1R,6R)-6-hydroxy-2-succinylcyclohexa-2,4-diene-1-carboxylate => 2-succinylbenzoate + H2O (EC 4.2.1.113; O-SUCCINYLBENZOATE-COA-SYN-RXN)
   enzyme: o-succinylbenzoate synthase, encoded by menC (PPHIGDPK_02073)
5. 2-succinylbenzoate + coenzyme A + ATP => 4-(2'-carboxyphenyl)-4-oxobutyryl-CoA + AMP + diphosphate (EC 6.2.1.26; O-SUCCINYLBENZOATE-COA-LIG-RXN)
   enzyme: 2-succinylbenzoate--CoA ligase, encoded by menE (PPHIGDPK_02072)
6. H+ + 4-(2'-carboxyphenyl)-4-oxobutyryl-CoA => 1,4-dihydroxy-2-naphthoyl-CoA + H2O (EC 4.1.3.36; NAPHTHOATE-SYN-RXN)
   enzyme: 1,4-dihydroxy-2-naphthoyl-CoA synthase, encoded by menB (PPHIGDPK_02071)
7. 1,4-dihydroxy-2-naphthoyl-CoA + H2O => H+ + 1,4-dihydroxy-2-naphthoate + coenzyme A (EC 3.1.2.28; RXN-9311)
   no enzyme is linked to this step in the database
[nonaprenyl diphosphate biosynthesis I]
8. geranyl diphosphate + 7 3-methylbut-3-en-1-yl diphosphate => all-trans-nonaprenyl diphosphate + 7 diphosphate (EC 2.5.1.84; TRANS-OCTAPRENYLTRANSTRANSFERASE-RXN)
   no enzyme is linked to this step in the database
[demethylmenaquinol-9 biosynthesis]
9. all-trans-nonaprenyl diphosphate + 1,4-dihydroxy-2-naphthoate + H+ => demethylmenaquinol-9 + diphosphate + CO2 (EC 2.5.1.74; RXN-9204)
   enzyme: 1,4-dihydroxy-2-naphthoate octaprenyltransferase, encoded by menA_2 (PPHIGDPK_00432), menA_3 (PPHIGDPK_01164), menA_1 (PPHIGDPK_00318)
[menaquinol-9 biosynthesis]
10. S-adenosyl-L-methionine + demethylmenaquinol-9 => menaquinol-9 + S-adenosyl-L-homocysteine + H+ (EC 2.1.1.163; RXN-9205)
   enzyme: Demethylmenaquinone methyltransferase, encoded by menG (PPHIGDPK_00426)
   enzyme: Ubiquinone/menaquinone biosynthesis C-methyltransferase UbiE, encoded by ubiE (PPHIGDPK_02285)

Genes (13): pchA, menD, menH_3, menH_1, menH_2, menC, menE, menB, menA_2, menA_3, menA_1, menG, ubiE
